LPS lipid A biosynthesis in Paenibacillus terrae

Class: Bacterial outer membrane biogenesis. Proteins placed by automatic annotation (unreviewed entries).

Member: glucosamine-1-phosphate N-acetyltransferase (EC 2.3.1.157); UDP-N-acetylglucosamine diphosphorylase (EC 2.7.7.23). Genes: glmU (QD47_10210, A0A0D7X2P2)
  alpha-D-glucosamine 1-phosphate + acetyl-CoA = N-acetyl-alpha-D-glucosamine 1-phosphate + CoA + H(+) [RHEA:13725]
  N-acetyl-alpha-D-glucosamine 1-phosphate + UTP + H(+) = UDP-N-acetyl-alpha-D-glucosamine + diphosphate [RHEA:13509]
